Vesicle trafficking > exocytic trafficking > exocytosis regulation > Exocyst-associated SCD complex > component SCD1
Asparagus officinalis, MapMan bin assignment (PLAZA 5.0)

Identifier: 22.5.2.1.1
Parent bin: Vesicle trafficking > exocytic trafficking > exocytosis regulation > Exocyst-associated SCD complex

Genes assigned to this bin (1):
- evm.TU.AsparagusV1_05.1767.V1.1
